# Chromatin organisation > post-translational histone modification > histone acetylation > NuA4 histone acetyltransferase complex > TINTIN module > component EAF7

Organism: Cucumis sativus
Source: MapMan bin assignment (MapMan store resource 536)

Genes assigned to this bin (1):
- csav3_5g033260

Identifier: 12.3.2.1.3.1
Parent bin: Chromatin organisation > post-translational histone modification > histone acetylation > NuA4 histone acetyltransferase complex > TINTIN module
